# Streptomycin biosynthesis - Corynebacterium cystitidis
KEGG pathway ccys00521
Organism: Corynebacterium cystitidis (Prokaryotes > Bacteria > Actinomycetota > Corynebacterium)
The steps and any description are KEGG's general ones. This genome's genes are matched to them by orthology.
Class: Metabolism > Biosynthesis of other secondary metabolites

Streptomycin is an aminocyclitol-aminoglycoside antibiotic produced by Streptomyces griseus. Streptomycin consists of aminocyclitol (streptidine), 6-deoxyhexose (streptose), and N-methyl-L-glucosamine moieties, which are formed by independent biosynthetic pathways. All of the moieties are derived from D-glucose. The streptidine moiety is synthesized via myo-inositol, which is then oxidized at C-1 and transaminated to give scyllo-inosamine. After phosphorylation, the compound is transamidinated by arginine. The same procedure is repeated at the C-3 position. The streptose moiety is made from D-glucose via a dTDP-glucose pathway. The exact biosynthetic route for the N-methyl-L-glucosamine moiety is unknown, though the biosynthetic gene cluster have been proposed.

## dTDP-L-Rha biosynthesis, Glc-1P => dTDP-L-Rha (module M00793, complete in this genome)
1) D-Glucose 1-phosphate => dTDP-glucose. dTTP + D-Glucose 1-phosphate <=> Diphosphate + dTDP-glucose (R02328, EC 2.7.7.24). Catalysed by glucose-1-phosphate thymidylyltransferase: rmlA (SAMEA4530656_2259).
2) dTDP-glucose => dTDP-4-oxo-6-deoxy-D-glucose. dTDP-glucose <=> dTDP-4-oxo-6-deoxy-D-glucose + H2O (R06513, EC 4.2.1.46). Catalysed by dTDP-glucose 4,6-dehydratase: rmlB (SAMEA4530656_2253).
3) dTDP-4-oxo-6-deoxy-D-glucose <=> dTDP-4-dehydro-beta-L-rhamnose (R06514, EC 5.1.3.13). Catalysed by dTDP-4-dehydrorhamnose 3,5-epimerase/reductase: rmlD (SAMEA4530656_2254).
4) dTDP-4-dehydro-beta-L-rhamnose => dTDP-L-rhamnose. dTDP-L-rhamnose + NADP+ <=> dTDP-4-dehydro-beta-L-rhamnose + NADPH + H+ (R02777, EC 1.1.1.133). Catalysed by dTDP-4-dehydrorhamnose 3,5-epimerase/reductase: rmlD.

## Further reactions
  D-Glucose 1-phosphate <=> D-Glucose 6-phosphate (R08639, EC 5.4.2.2). Catalysed by phosphoglucomutase: pgm (SAMEA4530656_0298).
  D-Glucose 6-phosphate <=> 1D-myo-Inositol 3-phosphate (R07324, EC 5.5.1.4). Catalysed by myo-inositol-1-phosphate synthase: ino1 (SAMEA4530656_2742).
  1D-myo-Inositol 3-phosphate => myo-Inositol. 1D-myo-Inositol 3-phosphate + H2O <=> myo-Inositol + Orthophosphate (R01187, EC 3.1.3.25). Catalysed by myo-inositol-1(or 4)-monophosphatase: impA (SAMEA4530656_0782), suhB_1 (SAMEA4530656_0941).
  D-Glucose => D-Glucose 6-phosphate. ATP + D-Glucose <=> ADP + D-Glucose 6-phosphate (R00299, EC 2.7.1.2). Catalysed by glucokinase: glk_1 (SAMEA4530656_0710).

## Modules complete in this genome
  dTDP-L-Rha biosynthesis, Glc-1P => dTDP-L-Rha (M00793)
